L-cysteine biosynthesis in Haplochromis burtoni

Class: Amino-acid biosynthesis. Proteins placed by automatic annotation (unreviewed entries).

Sub-pathway: L-cysteine from L-homocysteine and L-serine
Step 1 of 2: cystathionine beta-synthase (EC 4.2.1.22). Genes: ENSHBUG00000022863.1 (A0A3Q2XHG8), ENSHBUG00000002556.1 (A0A3Q3CH69)
  L-homocysteine + L-serine = L,L-cystathionine + H2O [RHEA:10112]
Step 2 of 2: cystathionine gamma-lyase (EC 4.4.1.1); homocysteine desulfhydrase (EC 4.4.1.2). Genes: ENSHBUG00000005545.1 (A0A3Q2V9T8)
  L,L-cystathionine + H2O = 2-oxobutanoate + L-cysteine + NH4(+) [RHEA:14005]
  L-homocysteine + H2O = 2-oxobutanoate + hydrogen sulfide + NH4(+) + H(+) [RHEA:14501]
  L-homoserine = 2-oxobutanoate + NH4(+) [RHEA:24923]
  L-cysteine + H2O = hydrogen sulfide + pyruvate + NH4(+) + H(+) [RHEA:24931]
  L-selenocystathionine + H2O = L-selenocysteine + 2-oxobutanoate + NH4(+) [RHEA:31151]
Step 2 of 2: cystathionine gamma-lyase (EC 4.4.1.1); homocysteine desulfhydrase (EC 4.4.1.2). Genes: ENSHBUG00000005545.1 (A0A3Q2V1I6)
  L,L-cystathionine + H2O = 2-oxobutanoate + L-cysteine + NH4(+) [RHEA:14005]
  L-homocysteine + H2O = 2-oxobutanoate + hydrogen sulfide + NH4(+) + H(+) [RHEA:14501]
  L-cysteine + H2O = hydrogen sulfide + pyruvate + NH4(+) + H(+) [RHEA:24931]
  L-homoserine = 2-oxobutanoate + NH4(+) [RHEA:24923]
  L-selenocystathionine + H2O = L-selenocysteine + 2-oxobutanoate + NH4(+) [RHEA:31151]
Step 2 of 2: cystathionine gamma-lyase (EC 4.4.1.1); homocysteine desulfhydrase (EC 4.4.1.2). Genes: ENSHBUG00000005545.1 (A0A3Q2V1R3)
  L,L-cystathionine + H2O = 2-oxobutanoate + L-cysteine + NH4(+) [RHEA:14005]
  L-homoserine = 2-oxobutanoate + NH4(+) [RHEA:24923]
  L-cysteine + H2O = hydrogen sulfide + pyruvate + NH4(+) + H(+) [RHEA:24931]
  L-homocysteine + H2O = 2-oxobutanoate + hydrogen sulfide + NH4(+) + H(+) [RHEA:14501]
  L-selenocystathionine + H2O = L-selenocysteine + 2-oxobutanoate + NH4(+) [RHEA:31151]
